Organism: Oryza sativa Kitaake
Source: MapMan bin assignment (PLAZA 5.0)

Genes assigned to this bin (2):
- OsKitaake01g336500
- OsKitaake08g048700

MapMan bin: Protein homeostasis > proteolysis > serine-type peptidase activities > chloroplast Clp-type protease complex > adaptor component ClpF
Identifier: 19.4.2.9.7
Parent bin: Protein homeostasis > proteolysis > serine-type peptidase activities > chloroplast Clp-type protease complex
